Isopentenyl diphosphate biosynthesis via mevalonate pathway in Kalanchoe fedtschenkoi

Class: Isoprenoid biosynthesis. Proteins placed by automatic annotation (unreviewed entries).

Sub-pathway: isopentenyl diphosphate from (R)-mevalonate
Step 1 of 3: mevalonate kinase (EC 2.7.1.36). Genes: Kaladp0577s0026.v1.1 (A0A7N0VE60)
  (R)-mevalonate + ATP = (R)-5-phosphomevalonate + ADP + H(+) [RHEA:17065]

Not placed at a step:
Other members. Genes: Kaladp0048s0666.v1.1 (A0A7N0U066)
